# Valine, leucine and isoleucine biosynthesis - Porphyrobacter sp. LM 6
KEGG pathway porl00290
Organism: Porphyrobacter sp. LM 6 (Prokaryotes > Bacteria > Alphaproteobacteria > Porphyrobacter)
Projected from a reference pathway through KEGG orthologs, so not all of it need apply to this organism.
Class: Metabolism > Amino acid metabolism

Valine/isoleucine biosynthesis, pyruvate => valine / 2-oxobutanoate => isoleucine (module M00019, complete in this genome):
(1) Pyruvate => (S)-2-Acetolactate. (S)-2-Acetolactate + CO2 <=> 2 Pyruvate (R00226, EC 2.2.1.6). Catalysed by acetolactate synthase I/II/III large subunit: BG023_111613, BG023_111825; acetolactate synthase I/III small subunit: BG023_111824.
(2) (S)-2-Acetolactate <=> 3-Hydroxy-3-methyl-2-oxobutanoic acid (R05071, EC 1.1.1.86). Catalysed by ketol-acid reductoisomerase: BG023_111823.
(3) 3-Hydroxy-3-methyl-2-oxobutanoic acid <=> (R)-2,3-Dihydroxy-3-methylbutanoate. (R)-2,3-Dihydroxy-3-methylbutanoate + NADP+ <=> 3-Hydroxy-3-methyl-2-oxobutanoic acid + NADPH + H+ (R04440, EC 1.1.1.86). Catalysed by ketol-acid reductoisomerase: BG023_111823.
- Alternative to steps 2-3: (S)-2-Acetolactate => (R)-2,3-Dihydroxy-3-methylbutanoate. (R)-2,3-Dihydroxy-3-methylbutanoate + NADP+ <=> (S)-2-Acetolactate + NADPH + H+ (R04439, EC 1.1.1.86). Catalysed by ketol-acid reductoisomerase: BG023_111823.
(4) (R)-2,3-Dihydroxy-3-methylbutanoate => 3-Methyl-2-oxobutanoic acid. (R)-2,3-Dihydroxy-3-methylbutanoate <=> 3-Methyl-2-oxobutanoic acid + H2O (R04441, EC 4.2.1.9). Catalysed by dihydroxy-acid dehydratase: BG023_112073.
(5) 3-Methyl-2-oxobutanoic acid => L-Valine. L-Valine + 2-Oxoglutarate <=> 3-Methyl-2-oxobutanoic acid + L-Glutamate (R01214, EC 2.6.1.42). Catalysed by branched-chain amino acid aminotransferase: BG023_112330.
(6) New starting compound: 2-Oxobutanoate => (S)-2-Aceto-2-hydroxybutanoate. Pyruvate + 2-Oxobutanoate <=> (S)-2-Aceto-2-hydroxybutanoate + CO2 (R08648, EC 2.2.1.6). Catalysed by acetolactate synthase I/II/III large subunit: BG023_111613, BG023_111825; acetolactate synthase I/III small subunit: BG023_111824.
(7) (S)-2-Aceto-2-hydroxybutanoate <=> (R)-3-Hydroxy-3-methyl-2-oxopentanoate (R05069, EC 1.1.1.86). Catalysed by ketol-acid reductoisomerase: BG023_111823.
(8) (R)-3-Hydroxy-3-methyl-2-oxopentanoate <=> (R)-2,3-Dihydroxy-3-methylpentanoate. (R)-2,3-Dihydroxy-3-methylpentanoate + NADP+ <=> (R)-3-Hydroxy-3-methyl-2-oxopentanoate + NADPH + H+ (R05068, EC 1.1.1.86). Catalysed by ketol-acid reductoisomerase: BG023_111823.
(9) (R)-2,3-Dihydroxy-3-methylpentanoate => (S)-3-Methyl-2-oxopentanoic acid. (R)-2,3-Dihydroxy-3-methylpentanoate <=> (S)-3-Methyl-2-oxopentanoic acid + H2O (R05070, EC 4.2.1.9). Catalysed by dihydroxy-acid dehydratase: BG023_112073.
(10) (S)-3-Methyl-2-oxopentanoic acid => L-Isoleucine. L-Isoleucine + 2-Oxoglutarate <=> (S)-3-Methyl-2-oxopentanoic acid + L-Glutamate (R02199, EC 2.6.1.42). Catalysed by branched-chain amino acid aminotransferase: BG023_112330.

Leucine biosynthesis, 2-oxoisovalerate => 2-oxoisocaproate (module M00432, complete in this genome):
(1) 3-Methyl-2-oxobutanoic acid + Acetyl-CoA => alpha-Isopropylmalate. alpha-Isopropylmalate + CoA <=> Acetyl-CoA + 3-Methyl-2-oxobutanoic acid + H2O (R01213, EC 2.3.3.13). Catalysed by 2-isopropylmalate synthase: BG023_111819.
(2) alpha-Isopropylmalate <=> (2R,3S)-3-Isopropylmalate. alpha-Isopropylmalate <=> 2-Isopropylmaleate + H2O (R03968, EC 4.2.1.33). Catalysed by 3-isopropylmalate/(R)-2-methylmalate dehydratase large subunit: BG023_112629; 3-isopropylmalate/(R)-2-methylmalate dehydratase small subunit: BG023_112631. Then: (2R,3S)-3-Isopropylmalate <=> 2-Isopropylmaleate + H2O (R04001, EC 4.2.1.33). Catalysed by 3-isopropylmalate/(R)-2-methylmalate dehydratase large subunit: BG023_112629; 3-isopropylmalate/(R)-2-methylmalate dehydratase small subunit: BG023_112631.
(3) (2R,3S)-3-Isopropylmalate => 4-Methyl-2-oxopentanoate. (2R,3S)-3-Isopropylmalate + NAD+ <=> (2S)-2-Isopropyl-3-oxosuccinate + NADH + H+ (R04426, EC 1.1.1.85). Catalysed by 3-isopropylmalate dehydrogenase: BG023_112322. Then: 4-Methyl-2-oxopentanoate + CO2 <=> (2S)-2-Isopropyl-3-oxosuccinate (R01652). Non-enzymatic.

Isoleucine biosynthesis, pyruvate => 2-oxobutanoate (module M00535, partly present):
(1) Pyruvate => (R)-2-Methylmalate. Reaction R07399. No gene is listed for this step.
(2) (R)-2-Methylmalate => 2-Methylmaleate. (R)-2-Methylmalate <=> 2-Methylmaleate + H2O (R03896, EC 4.2.1.35). Catalysed by 3-isopropylmalate/(R)-2-methylmalate dehydratase large subunit: BG023_112629; 3-isopropylmalate/(R)-2-methylmalate dehydratase small subunit: BG023_112631.
(3) 2-Methylmaleate => D-erythro-3-Methylmalate. 2-Methylmaleate + H2O <=> D-erythro-3-Methylmalate (R03898, EC 4.2.1.35). Catalysed by 3-isopropylmalate/(R)-2-methylmalate dehydratase large subunit: BG023_112629; 3-isopropylmalate/(R)-2-methylmalate dehydratase small subunit: BG023_112631.
(4) D-erythro-3-Methylmalate => 2-Oxobutanoate. 2-Oxobutanoate + CO2 + NADH + H+ <=> D-erythro-3-Methylmalate + NAD+ (R00994, EC 1.1.1.85). Catalysed by 3-isopropylmalate dehydrogenase: BG023_112322.

Further reactions:
- L-Threonine => 2-Oxobutanoate. L-Threonine <=> 2-Oxobutanoate + Ammonia (R00996, EC 4.3.1.19). Catalysed by threonine dehydratase: BG023_111253, BG023_111663.
- 3-Methyl-2-oxobutanoic acid => L-Valine. L-Valine + H2O + NAD+ <=> 3-Methyl-2-oxobutanoic acid + Ammonia + NADH + H+ (R01434, EC 1.4.1.9). Catalysed by leucine dehydrogenase: BG023_111598.
- (S)-3-Methyl-2-oxopentanoic acid => L-Isoleucine. L-Isoleucine + NAD+ + H2O <=> (S)-3-Methyl-2-oxopentanoic acid + Ammonia + NADH + H+ (R02196, EC 1.4.1.9). Catalysed by leucine dehydrogenase: BG023_111598.
- L-Leucine <=> 4-Methyl-2-oxopentanoate. L-Leucine + H2O + NAD+ <=> 4-Methyl-2-oxopentanoate + Ammonia + NADH + H+ (R01088, EC 1.4.1.9). Catalysed by leucine dehydrogenase: BG023_111598.
- L-Leucine <=> 4-Methyl-2-oxopentanoate. L-Leucine + 2-Oxoglutarate <=> 4-Methyl-2-oxopentanoate + L-Glutamate (R01090, EC 2.6.1.42). Catalysed by branched-chain amino acid aminotransferase: BG023_112330.

Compounds on the reference map, across all species:
Pyruvate; Acetyl-CoA; 2-Oxobutanoate; L-Leucine; 3-Methyl-2-oxobutanoic acid; L-Valine; L-Threonine; 4-Methyl-2-oxopentanoate; L-Isoleucine; (S)-3-Methyl-2-oxopentanoic acid; 2-Methylmaleate; alpha-Isopropylmalate; (R)-2-Methylmalate; 2-Isopropylmaleate; 3-Hydroxy-3-methyl-2-oxobutanoic acid; (2S)-2-Isopropyl-3-oxosuccinate; (R)-2,3-Dihydroxy-3-methylbutanoate; (2R,3S)-3-Isopropylmalate; (S)-2-Aceto-2-hydroxybutanoate; (R)-2,3-Dihydroxy-3-methylpentanoate; (S)-2-Acetolactate; D-erythro-3-Methylmalate; (R)-3-Hydroxy-3-methyl-2-oxopentanoate

Modules complete in this genome:
- Valine/isoleucine biosynthesis, pyruvate => valine / 2-oxobutanoate => isoleucine (M00019)
- Isoleucine biosynthesis, threonine => 2-oxobutanoate => isoleucine (M00570)
- Leucine biosynthesis, 2-oxoisovalerate => 2-oxoisocaproate (M00432)

Related pathways:
- Glycine, serine and threonine metabolism; Valine, leucine and isoleucine degradation; Pyruvate metabolism
